Phytohormone action > jasmonic acid > biosynthesis > oxophytodienoate export protein (JASSY)
Fragaria vesca, MapMan bin assignment (PLAZA 5.0)

Identifier: 11.7.1.5
Parent bin: Phytohormone action > jasmonic acid > biosynthesis

Genes assigned to this bin (1):
- FvH4_4g34241
